Phosphatidylcholine biosynthesis in Carlito syrichta

Class: Phospholipid metabolism. Proteins placed by automatic annotation (unreviewed entries).

Sub-pathway: phosphatidylcholine from phosphocholine
Step 1 of 2: choline-phosphate cytidylyltransferase (EC 2.7.7.15). Genes: PCYT1A (A0A1U7U944), PCYT1B (A0A1U7UDR3)
  phosphocholine + CTP + H(+) = CDP-choline + diphosphate [RHEA:18997]

Not placed at a step:
Member: phosphatidylethanolamine N-methyltransferase (EC 2.1.1.17); phosphatidyl-N-methylethanolamine N-methyltransferase (EC 2.1.1.71). Genes: PEMT (A0A1U7U346)
  a 1,2-diacyl-sn-glycero-3-phosphoethanolamine + S-adenosyl-L-methionine = a 1,2-diacyl-sn-glycero-3-phospho-N-methylethanolamine + S-adenosyl-L-homocysteine + H(+) [RHEA:11164]
  a 1,2-diacyl-sn-glycero-3-phospho-N-methylethanolamine + S-adenosyl-L-methionine = a 1,2-diacyl-sn-glycero-3-phospho-N,N-dimethylethanolamine + S-adenosyl-L-homocysteine + H(+) [RHEA:32735]
  a 1,2-diacyl-sn-glycero-3-phospho-N,N-dimethylethanolamine + S-adenosyl-L-methionine = a 1,2-diacyl-sn-glycero-3-phosphocholine + S-adenosyl-L-homocysteine + H(+) [RHEA:32739]
  1,2-di-(9Z,12Z,15Z-octadecatrienoyl)-sn-glycero-3-phospho-N-methylethanolamine + S-adenosyl-L-methionine = 1,2-di-(9Z,12Z,15Z-octadecatrienoyl)-sn-glycero-3-phospho-N,N-dimethylethanolamine + S-adenosyl-L-homocysteine + H(+) [RHEA:70755]
  1,2-di-(9Z-octadecenoyl)-sn-glycero-3-phospho-N,N-dimethylethanolamine + S-adenosyl-L-methionine = 1,2-di-(9Z-octadecenoyl)-sn-glycero-3-phosphocholine + S-adenosyl-L-homocysteine + H(+) [RHEA:70623]
  1,2-di-(9Z,12Z,15Z-octadecatrienoyl)-sn-glycero-3-phospho-N,N-dimethylethanolamine + S-adenosyl-L-methionine = 1,2-di-(9Z,12Z,15Z-octadecatrienoyl)-sn-glycero-3-phosphocholine + S-adenosyl-L-homocysteine + H(+) [RHEA:70759]
  1,2-di-(9Z,12Z-octadecadienoyl)-sn-glycero-3-phospho-N-methylethanolamine + S-adenosyl-L-methionine = 1,2-di-(9Z,12Z-octadecadienoyl)-sn-glycero-3-phospho-N,N-dimethylethanolamine + S-adenosyl-L-homocysteine + H(+) [RHEA:70743]
  1-hexadecanoyl-2-(4Z,7Z,10Z,13Z,16Z,19Z-docosahexaenoyl)-sn-glycero-3-phospho-N,N-dimethylethanolamine + S-adenosyl-L-methionine = 1-hexadecanoyl-2-(4Z,7Z,10Z,13Z,16Z,19Z-docosahexaenoyl)-sn-glycero-3-phosphocholine + S-adenosyl-L-homocysteine + H(+) [RHEA:70771]
  1-hexadecanoyl-2-(4Z,7Z,10Z,13Z,16Z,19Z-docosahexaenoyl)-sn-glycero-3-phosphoethanolamine + S-adenosyl-L-methionine = 1-hexadecanoyl-2-(4Z,7Z,10Z,13Z,16Z,19Z-docosahexaenoyl)-sn-glycero-3-phospho-N-methylethanolamine + S-adenosyl-L-homocysteine + H(+) [RHEA:70763]
  1,2-di-(9Z,12Z-octadecadienoyl)-sn-glycero-3-phosphoethanolamine + S-adenosyl-L-methionine = 1,2-di-(9Z,12Z-octadecadienoyl)-sn-glycero-3-phospho-N-methylethanolamine + S-adenosyl-L-homocysteine + H(+) [RHEA:70739]
  1,2-di-(9Z,12Z-octadecadienoyl)-sn-glycero-3-phospho-N,N-dimethylethanolamine + S-adenosyl-L-methionine = 1,2-di-(9Z,12Z-octadecadienoyl)-sn-glycero-3-phosphocholine + S-adenosyl-L-homocysteine + H(+) [RHEA:70747]
  1-hexadecanoyl-2-(4Z,7Z,10Z,13Z,16Z,19Z-docosahexaenoyl)-sn-glycero-3-phospho-N-methylethanolamine + S-adenosyl-L-methionine = 1-hexadecanoyl-2-(4Z,7Z,10Z,13Z,16Z,19Z-docosahexaenoyl)-sn-glycero-3-phospho-N,N-dimethylethanolamine + S-adenosyl-L-homocysteine + H(+) [RHEA:70767]
  1,2-di-(9Z-octadecenoyl)-sn-glycero-3-phospho-N-methylethanolamine + S-adenosyl-L-methionine = 1,2-di-(9Z-octadecenoyl)-sn-glycero-3-phospho-N,N-dimethylethanolamine + S-adenosyl-L-homocysteine + H(+) [RHEA:46112]
  1,2-di-(9Z,12Z,15Z-octadecatrienoyl)-sn-glycero-3-phosphoethanolamine + S-adenosyl-L-methionine = 1,2-di-(9Z,12Z,15Z-octadecatrienoyl)-sn-glycero-3-phospho-N-methylethanolamine + S-adenosyl-L-homocysteine + H(+) [RHEA:70751]
  1,2-di-(9Z-octadecenoyl)-sn-glycero-3-phosphoethanolamine + S-adenosyl-L-methionine = 1,2-di-(9Z-octadecenoyl)-sn-glycero-3-phospho-N-methylethanolamine + S-adenosyl-L-homocysteine + H(+) [RHEA:70619]
